Leukotriene B4 biosynthesis in Drosophila busckii

Class: Lipid metabolism. Proteins placed by automatic annotation (unreviewed entries).

Member: leukotriene-A4 hydrolase (EC 3.3.2.6). Genes: Dbus_chr2Lg2065 (A0A0M4EGR4)
  leukotriene A4 + H2O = leukotriene B4 [RHEA:22324]
